External stimuli response > virus > tobamovirus multiplication
Anthoceros agrestis, MapMan bin assignment (PLAZA 5.0)

Identifier: 26.11.2
Parent bin: External stimuli response > virus
Child terms with annotated genes: External stimuli response > virus > tobamovirus multiplication > replication host factor (TOM1) (1); External stimuli response > virus > tobamovirus multiplication > replication host factor (TOM2B) (1); External stimuli response > virus > tobamovirus multiplication > small GTPase (ARL8) (1)

External stimuli response > virus > tobamovirus multiplication > replication host factor (TOM1) (1):
- AagrBONN_evm.TU.Sc2ySwM_362.1500

External stimuli response > virus > tobamovirus multiplication > replication host factor (TOM2B) (1):
AagrBONN_evm.TU.Sc2ySwM_228.2858

External stimuli response > virus > tobamovirus multiplication > small GTPase (ARL8) (1):
AagrBONN_evm.TU.Sc2ySwM_344.4165
